A KEGG organism pathway
Organism: Kocuria flava (Prokaryotes > Bacteria > Actinomycetota > Kocuria)
Genes are placed on KEGG's reference pathway by orthology. The organism may not use every step.

[Reactions]
  2,5-Diamino-6-(5-phospho-D-ribosylamino)pyrimidin-4(3H)-one => 5-Amino-6-(5'-phosphoribosylamino)uracil. 2,5-Diamino-6-(5-phospho-D-ribosylamino)pyrimidin-4(3H)-one + H2O <=> 5-Amino-6-(5'-phosphoribosylamino)uracil + Ammonia (R03459, EC 3.5.4.26). Catalysed by diaminohydroxyphosphoribosylaminopyrimidine deaminase / 5-amino-6-(5-phosphoribosylamino)uracil reductase: AS188_04975, AS188_09360.
  5-Amino-6-(5'-phosphoribosylamino)uracil => 5-Amino-6-(5'-phospho-D-ribitylamino)uracil. 5-Amino-6-(5'-phospho-D-ribitylamino)uracil + NADP+ <=> 5-Amino-6-(5'-phosphoribosylamino)uracil + NADPH + H+ (R03458, EC 1.1.1.193). Catalysed by diaminohydroxyphosphoribosylaminopyrimidine deaminase / 5-amino-6-(5-phosphoribosylamino)uracil reductase: AS188_04975, AS188_09360.
  5-Amino-6-(1-D-ribitylamino)uracil + L-3,4-Dihydroxybutan-2-one 4-phosphate => 6,7-Dimethyl-8-(D-ribityl)lumazine. 5-Amino-6-(1-D-ribitylamino)uracil + L-3,4-Dihydroxybutan-2-one 4-phosphate <=> 6,7-Dimethyl-8-(D-ribityl)lumazine + 2 H2O + Orthophosphate (R04457, EC 2.5.1.78). Catalysed by 6,7-dimethyl-8-ribityllumazine synthase: AS188_09380.
  6,7-Dimethyl-8-(D-ribityl)lumazine => Riboflavin. 2 6,7-Dimethyl-8-(D-ribityl)lumazine <=> Riboflavin + 5-Amino-6-(1-D-ribitylamino)uracil (R00066, EC 2.5.1.9). Catalysed by riboflavin synthase: AS188_09365.
  Riboflavin => FMN. ATP + Riboflavin <=> ADP + FMN (R00549, EC 2.7.1.26). Catalysed by riboflavin kinase / FMN adenylyltransferase: AS188_08395.
  FMN => FAD. ATP + FMN <=> Diphosphate + FAD (R00161, EC 2.7.7.2). Catalysed by riboflavin kinase / FMN adenylyltransferase: AS188_08395.
  Prenol => Dimethylallyl phosphate. Prenol + ATP <=> Dimethylallyl phosphate + ADP (R12897, EC 2.7.1.-). Catalysed by hydroxyethylthiazole kinase: AS188_11910.

Name of this pathway: Riboflavin metabolism - Kocuria flava
KEGG pathway kfv00740
Class: Metabolism > Metabolism of cofactors and vitamins
